Organism: Rhizobium gallicum bv. gallicum R602sp. Proteins placed by automatic annotation (unreviewed entries).

Sub-pathway: L-threonine from L-aspartate
Step 1 of 5: aspartate kinase (EC 2.7.2.4). Genes: lysC (RGR602_CH03672, A0A0B4X8P9)
  L-aspartate + ATP = 4-phospho-L-aspartate + ADP [RHEA:23776]
Step 2 of 5: aspartate-semialdehyde dehydrogenase (EC 1.2.1.11). Genes: asd (RGR602_CH04025, A0A0B4X7Z7)
  L-aspartate 4-semialdehyde + phosphate + NADP(+) = 4-phospho-L-aspartate + NADPH + H(+) [RHEA:24284]
Step 4 of 5: homoserine kinase (EC 2.7.1.39). Genes: thrB (RGR602_CH01008, A0A0B4X1C5)
  L-homoserine + ATP = O-phospho-L-homoserine + ADP + H(+) [RHEA:13985]

Not placed at a step:
Other members. Genes: hom (RGR602_CH01751, A0A0B4WZK5)

Pathway: L-threonine biosynthesis (amino-acid biosynthesis) in Rhizobium gallicum bv. gallicum R602sp.
